EMBL GEMs Neomicrococcus aestuarii B18: Nitrogen metabolism
Organism: Neomicrococcus aestuarii B18
4 reactions and 4 genes.
The model file names no subsystems; reactions are grouped by the subsystem or pathway that their identifiers have in BiGG, VMH, KEGG or MetaCyc, so a group may be only a fragment of its pathway.

1. GLYCL 2, EC 2.1.2.10
   CO2 + 5,10-Methylenetetrahydrofolate + NADH + Ammonium -> Glycine + NAD+ + 5,6,7,8-Tetrahydrofolate  (cytosol)
   Genes: WP_071894778.1

2. Carboxylic acid dissociation
   CO2 + H2O <-> Carbonic acid  (cytosol)
   Genes: WP_071893988.1

3. Nitric oxide dioxygenase, EC 1.14.12.17
   NADH + 2 Nitric oxide + 2 O2 -> H+ + NAD+ + 2 Nitrate  (cytosol)
   Genes: WP_071894169.1 or WP_071894631.1

4. Nitric oxide dioxygenase, EC 1.14.12.17
   NADPH + 2 Nitric oxide + 2 O2 -> H+ + NADP+ + 2 Nitrate  (cytosol)
   Genes: WP_071894169.1 or WP_071894631.1